One subsystem of EMBL GEMs Granulosicoccus antarcticus IMCC3135, a genome-scale metabolic model of Granulosicoccus antarcticus IMCC3135: 26 reactions and 26 genes.
The model file names no subsystems; reactions are grouped by the subsystem or pathway that their identifiers have in BiGG, VMH, KEGG or MetaCyc, so a group may be only a fragment of its pathway.

1. 4 aminobutyrate reversible transport in via proton symport
   4-Aminobutanoate [extracellular space] + H+ [extracellular space] ⇌ 4-Aminobutanoate [cytosol] + H+ [cytosol]
   Genes: WP_088918394.1

2. Acetoacetate transport via proton symport
   Acetoacetate [extracellular space] + H+ [extracellular space] ⇌ Acetoacetate [cytosol] + H+ [cytosol]
   Genes: WP_088918730.1

3. Acetaldehyde reversible transport
   Acetaldehyde [extracellular space] ⇌ Acetaldehyde [cytosol]
   Genes: none (spontaneous)

4. L alanine reversible transport via proton symport
   L-Alanine [extracellular space] + H+ [extracellular space] ⇌ L-Alanine [cytosol] + H+ [cytosol]
   Genes: WP_088916721.1

5. Alanine-Sodium symporter
   L-Alanine [extracellular space] + Sodium [extracellular space] → L-Alanine [cytosol] + Sodium [cytosol]
   Genes: WP_088920302.1

6. ARGtiDF
   L-Arginine [extracellular space] ⇌ L-Arginine [cytosol]
   Genes: WP_088918812.1

7. Butyrate transport via proton symport, reversible
   Butyrate (n-C4:0) [extracellular space] + H+ [extracellular space] ⇌ Butyrate (n-C4:0) [cytosol] + H+ [cytosol]
   Genes: WP_088918730.1

8. Choline transport via proton symport
   Choline [extracellular space] + H+ [extracellular space] ⇌ Choline [cytosol] + H+ [cytosol]
   Genes: WP_088916717.1 or WP_088922180.1

9. CO2 transporter via diffusion
   CO2 [extracellular space] ⇌ CO2 [cytosol]
   Genes: none (spontaneous)

10. Deoxyribose transport via ABC system
   ATP [cytosol] + H2O [cytosol] + Deoxyribose [extracellular space] → ADP [cytosol] + H+ [cytosol] + Phosphate [cytosol] + Deoxyribose [cytosol]
   Genes: WP_088917367.1 and WP_088918173.1 and WP_088918507.1 and WP_088921087.1

11. H2O transport via diffusion
   H2O [extracellular space] ⇌ H2O [cytosol]
   Genes: WP_088918911.1 (can also be spontaneous)

12. H2St
   Hydrogen sulfide [extracellular space] ⇌ Hydrogen sulfide [cytosol]
   Genes: none (spontaneous)

13. Potassium reversible transport  via proton symport
   H+ [extracellular space] + Potassium [extracellular space] → H+ [cytosol] + Potassium [cytosol]
   Genes: WP_088919030.1 or WP_088921712.1

14. LYStiDF
   L-Lysine [extracellular space] ⇌ L-Lysine [cytosol]
   Genes: WP_088918812.1

15. Melibiose transport in via symport
   H+ [extracellular space] + Melibiose [extracellular space] → H+ [cytosol] + Melibiose [cytosol]

16. Sodium proton antiporter  HNA is 11
   Sodium [cytosol] + H+ [extracellular space] → H+ [cytosol] + Sodium [extracellular space]
   Genes: WP_088918199.1 or WP_088918203.1 or WP_088918771.1 or WP_088919033.1 or WP_088921846.1

17. Ammonia reversible transport
   Ammonium [extracellular space] ⇌ Ammonium [cytosol]
   Genes: WP_088921157.1 (can also be spontaneous)

18. O2 transport  diffusion
   O2 [extracellular space] ⇌ O2 [cytosol]
   Genes: none (spontaneous)

19. Phosphate reversible transport via symport
   H+ [extracellular space] + Phosphate [extracellular space] ⇌ H+ [cytosol] + Phosphate [cytosol]
   Genes: WP_088919804.1 or WP_088920189.1

20. Pantothenate reversible transport via proton symport
   H+ [extracellular space] + (R)-Pantothenate [extracellular space] ⇌ H+ [cytosol] + (R)-Pantothenate [cytosol]
   Genes: WP_088919766.1

21. Pantothenate sodium symporter
   Sodium [extracellular space] + (R)-Pantothenate [extracellular space] ⇌ Sodium [cytosol] + (R)-Pantothenate [cytosol]
   Genes: WP_088919720.1

22. L proline reversible transport via proton symport
   H+ [extracellular space] + L-Proline [extracellular space] ⇌ H+ [cytosol] + L-Proline [cytosol]
   Genes: WP_088917415.1 or WP_088919720.1

23. SO4t4 2
   2 Sodium [extracellular space] + Sulfate [extracellular space] → 2 Sodium [cytosol] + Sulfate [cytosol]
   Genes: WP_088916396.1

24. Spermidine transport out via proton antiport
   Spermidine [cytosol] + H+ [extracellular space] → H+ [cytosol] + Spermidine [extracellular space]

25. Ornithine transport via diffusion
   Ornithine [extracellular space] ⇌ Ornithine [cytosol]
   Genes: WP_088918812.1

26. Putrescine/ornithine antiporter
   Ornithine [cytosol] + Putrescine [extracellular space] ⇌ Putrescine [cytosol] + Ornithine [extracellular space]
   Genes: WP_088918812.1

Subsystem: Transport, extracellular